# Biosynthesis of siderophore group nonribosomal peptides - Anaerobutyricum hallii
KEGG pathway ehl01053
Organism: Anaerobutyricum hallii (Prokaryotes > Bacteria > Clostridia > Anaerobutyricum)
Projected from a reference pathway through KEGG orthologs, so not all of it need apply to this organism.
Class: Metabolism > Metabolism of terpenoids and polyketides

## Genes
- EHLA_1441: AMP-dependent synthetase/ligase [K12240; EC 6.2.1.69]
- EHLA_1439: Oxidoreductase family, NAD-binding Rossmann fold [K12241]
- EHLA_1446: AMP-dependent synthetase/ligase [K04783; EC 6.3.2.-]
- EHLA_1445: Methyltransferase domain [K04784]
